Organism: Ziziphus jujuba
Source: PlantRegMap
Method: promoter motif matches that lie in conserved elements or pass the FunTFBS conservation filter

Targets with a functional binding site (FunTFBS) (22):
LOC107423015, LOC107422883, LOC107411203, LOC107404695, LOC107426952, LOC107406915, LOC107427323, LOC107413217, LOC107427324, LOC107421830, LOC107423199, LOC107432866, LOC107406925, LOC107408013, LOC107419006, LOC107422210, LOC107427577, LOC107406224, LOC107435566, LOC107411562, LOC107427357, LOC107423863

Targets with a motif in a conserved element (143):
LOC107425382, LOC107434236, LOC107424466, LOC107424675, LOC107422590, LOC107432796, LOC107412752, LOC107405849, LOC107404626, LOC107403470, LOC107430006, LOC107413638, LOC107418798, LOC107410828, LOC107419901, LOC107431099, LOC107413136, LOC107426525, LOC107433605, LOC107403731, LOC107424110, LOC107412947, LOC107416012, LOC107407367, LOC107434378,
LOC107407364, LOC107434277, LOC107432022, LOC107434955, LOC107406026, LOC107425705, LOC107425819, LOC107407365, LOC107424020, LOC107411166, LOC107405613, LOC107420807, LOC107424756, LOC107421684, LOC107417353, LOC107420784, LOC107433338, LOC107429437, LOC107411967, LOC107404304, LOC107433329, LOC107419012, TRNAP-UGG, LOC107414023, LOC107429770,
LOC107404717, LOC107434950, LOC107429914, LOC107433577, LOC107432355, LOC107434026, LOC107422963, LOC107430840, LOC107429933, LOC107421201, LOC107411130, LOC107420715, LOC107434608, LOC107422878, LOC107417366, LOC107433876, LOC107427192, LOC107431727, LOC107407180, LOC107426563, LOC107418252, LOC107417989, LOC107420999, LOC107434956, LOC107405759,
LOC107426319, LOC107427583, LOC107412612, LOC107423721, LOC107415178, LOC107423775, LOC107424796, LOC107423993, LOC107407458, LOC107417565, LOC107425894, LOC107416558, LOC107429148, LOC107426162, LOC107433692, LOC107430812, LOC107417062, LOC107420761, LOC107422199, LOC107407876, LOC107430685, LOC107415032, LOC107426584, LOC107428146, LOC107416999,
LOC107403959, LOC107415997, LOC107422836, LOC107419280, LOC107406907, LOC107416248, LOC107428478, LOC107421070, LOC107403801, LOC107415929, LOC107416597, LOC107434086, TRNAH-GUG, LOC107435244, LOC107417800, LOC107416596, LOC107428003, TRNAK-UUU, LOC107425025, LOC107405573, LOC107418971, LOC107417809, LOC107405062, LOC107419797, LOC107434450,
LOC107413112, LOC107413728, LOC107412780, LOC107413448, LOC107403364, LOC107431084, LOC107417243, LOC107404772, LOC107424168, LOC107406509, LOC107406260, LOC107423141, LOC107415174, LOC107420785, LOC107429138, LOC107419004, LOC107423464, LOC107413377

Regulon: LOC107416597 targets
